EMBL GEMs Herbidospora sakaeratensis NBRC 102641: genome-scale metabolic model of Herbidospora sakaeratensis NBRC 102641
Built automatically with CarveMe from the RefSeq genome (Machado et al. 2018, PMID 30192979).

The model has 1630 reactions, 1161 metabolites and 1089 genes. Metabolites by compartment: cytosol 834, periplasm 170, extracellular space 157.
The model file names no subsystems; reactions are grouped by the subsystem or pathway that their identifiers have in BiGG, VMH, KEGG or MetaCyc, so a group may be only a fragment of its pathway.

Subsystems (reactions, genes):
- Exchange and demand reactions: 159, 0
- Cofactor and Prosthetic Group Biosynthesis: 127, 140
- Transport, Inner Membrane: 110, 79
- Cell Envelope Biosynthesis: 110, 51
- Alternate Carbon Metabolism: 100, 120
- Nucleotide Salvage Pathway: 98, 76
- Transport: 91, 106
- Glycerophospholipid metabolism: 78, 19
- Transport, Outer Membrane Porin: 53, 3
- Membrane Lipid Metabolism: 50, 27
- Arginine and proline metabolism: 41, 48
- Inorganic Ion Transport and Metabolism: 30, 22
- Murein Recycling: 27, 21
- Transport, extracellular: 24, 16
- Purine and Pyrimidine Biosynthesis: 23, 28
- Glycolysis / Gluconeogenesis: 23, 34
- Valine, leucine, and isoleucine metabolism: 21, 24
- Methionine Metabolism: 21, 18
- Reactions with no subsystem: 21, 17
- Oxidative Phosphorylation: 20, 27
- Tyrosine, Tryptophan, and Phenylalanine Metabolism: 19, 29
- Histidine metabolism: 16, 21
- Threonine and Lysine Metabolism: 13, 23
- Pyruvate metabolism: 11, 13
- Cysteine Metabolism: 11, 22
- Carbohydrates and related molecules: 11, 4
- Nitrogen metabolism: 11, 12
- Folate Metabolism: 11, 8
- Murein Biosynthesis: 11, 5
- Pentose phosphate pathway: 10, 14
- Transport, Outer Membrane: 9, 2
- Citric Acid Cycle: 9, 16
- Glycine and Serine Metabolism: 9, 14
- Amino acids and related molecules: 8, 7
- Anaplerotic Reactions: 8, 10
- Aromatic Compounds Degradation, B Ketoadipate pathway: 7, 6
- Vitamins and Cofactor Biosynthesis: 7, 5
- Phosphate and sulfur: 7, 1
- Sulfur metabolism: 6, 3
- Lysine metabolism: 6, 4
- Xylan Metabolism: 6, 4
- Glutamate metabolism: 6, 12
- 4 hydroxyphenylacetate catabolism: 5, 6
- Lipids: 5, 4
- Alanine and Aspartate Metabolism: 5, 10
- Methylglyoxal Metabolism: 5, 11
- Aromatic Compound degradation: 5, 4
- Polyprenyl Metabolism: 5, 2
- Valine, leucine and isoleucine degradation: 5, 2
- Central Metabolism: 5, 9
- Glucan Metabolism: 5, 4
- Pentose and glucuronate interconversions: 4, 3
- Butanoate metabolism: 4, 5
- TCA cycle: 4, 5
- Redox Metabolism: 4, 4
- Other Amino Acid Metabolism: 4, 5
- Fructose and mannose metabolism: 4, 6
- Galactose metabolism: 4, 3
- Glycolysis: 3, 2
- Aromatic Acid Breakdown: 3, 5
- Fatty Acid Degradation: 3, 7
- Propanoate metabolism: 3, 9
- Nucleotide Metabolism: 3, 3
- Amino Acid Metabolism: 3, 5
- Glycine, serine and threonine metabolism: 3, 4
- Starch and sucrose metabolism: 3, 4
- Cellulose Metabolism: 3, 1
- Fatty Acid Metabolism: 3, 2
- Fatty acid activation: 3, 7
- Membrane bioenergetics: 3, 3
- Glyoxylate Metabolism: 3, 3
- Glyoxylate and dicarboxylate metabolism: 3, 7
- Glycine, serine, alanine, and threonine metabolism: 3, 4
- Mannan Metabolism: 3, 1
- Tyrosine metabolism: 2, 2
- Nucleotides and nucleic acids: 2, 1
- Nucleotides: 2, 5
- Purine synthesis: 2, 1
- Glycerolipid metabolism: 2, 2
- Alternate Carbon and Nitrogen source, Amines and Polyamines Metabolism: 2, 2
- Pyrimidine metabolism: 2, 2
- Riboflavin metabolism: 2, 3
- Putative Transporters: 2, 1
- Channel-type facilitator: 2, 2
- Laminarine Metabolism: 2, 3
- Sugar Metabolism: 2, 2
- NAD Metabolism: 2, 1
- Biomass and maintenance functions: 2, 3
- Gluconeogenesis: 2, 3
- Respiration: 2, 2
- Cofactor Metabolism: 2, 2
- Ubiquinone and other terpenoid-quinone biosynthesis: 1, 1
- Benzoate degradation: 1, 2
- Aminosugars metabolism: 1, 1
- Carbohydrate Metabolism: 1, 1
- Transport of unknown mechanism: 1, 0
- Coenzymes and prosthetic groups: 1, 0
- IMP Biosynthesis: 1, 3
- Ubiquinone Biosynthesis: 1, 1
- Folate biosynthesis: 1, 0
- UTP/CTP de novo Synthesis: 1, 1
- Methane metabolism: 1, 1
- Wood Ljungadhl Pathway: 1, 2
- Respiratory chain: 1, 2
- One carbon pool by folate: 1, 2
- Glutathione metabolism: 1, 1
- Photosynthesis: 1, 1
- Inositol phosphate metabolism: 1, 2
- 1 2 Propanediol Catabolism: 1, 1
- Inositol Metabolism: 1, 1
- Energy Metabolism: 1, 1
- Nicotinate and nicotinamide metabolism: 1, 1
- Purine metabolism: 1, 2
- Other: 1, 0
- Photorespiration/Glyoxylate Degredation: 1, 1
- CoA Biosynthesis: 1, 1
- Vitamin B6 metabolism: 1, 1
- Pyridoxine Metabolism: 1, 1
- Alternate Carbon source: 1, 0
- Secondary transporters: 1, 0
- Oxidoreduction of electron transfer metabolites: 1, 1
- Cofactor and Prosthetic Group Metabolism: 1, 4
- Thiamine metabolism: 1, 2
- Tryptophan metabolism: 1, 4
- Aminosugar metabolism: 1, 1
- UREA CYCLE: 1, 3
- Transport, ABC system: 1, 5

Biomass reaction Biomass reaction: 0.000215957 10-Formyltetrahydrofolate + 0.497466 L-Alanine + 0.000215957 S-Adenosyl-L-methionine + 0.286451 L-Arginine + 0.233442 L-Asparagine + 0.233442 L-Aspartate + 52.4155 ATP + 0.00504062 Calcium + 0.00504062 Chloride + 0.000557809 Coenzyme A + 9.68419e-05 Co2+ + 0.129292 CTP + 0.000686609 Cu2+ + 0.0886878 L-Cysteine + 0.0253397 DATP + 0.0261638 DCTP + 0.0261638 DGTP + 0.0253397 DTTP + 0.000215957 Flavin adenine dinucleotide oxidized + 0.00650293 Fe2+ + 0.00756142 Fe3+ + 0.254849 L-Glutamine + 0.254849 L-Glutamate + 0.59329 Glycine + 0.208303 GTP + 47.0666 H2O + 0.0917461 L-Histidine + 0.281354 L-Isoleucine + 0.189029 Potassium + 0.436303 L-Leucine + 0.332324 L-Lysine + 0.148832 L-Methionine + 0.00840103 Magnesium + 0.000215957 5,10-Methylenetetrahydrofolate + 0.000669178 Mn2+ + 9.68419e-05 Menaquinol 8 + 0.00177318 Nicotinamide adenine dinucleotide + 0.000432883 Nicotinamide adenine dinucleotide phosphate + 0.179414 L-Phenylalanine + 0.214074 L-Proline + 0.000215957 Pyridoxal 5'-phosphate + 0.000215957 Riboflavin + 0.208977 L-Serine + 0.004201 Sulfate + 0.000215957 5,6,7,8-Tetrahydrofolate + 0.000215957 Thiamine diphosphate + 0.245675 L-Threonine + 0.0550478 L-Tryptophan + 0.133541 L-Tyrosine + 0.0968419 Undecaprenyl-diphospho-N-acetylmuramoyl-(N-acetylglucosamine)-L-ala-D-glu-meso-2,6-diaminopimeloyl-D-ala-D-ala + 0.139553 UTP + 0.409798 L-Valine + 0.000330231 Zinc => 52.2462 ADP + 52.2462 H+ + 52.242 Phosphate + 0.749462 Diphosphate